Sphingolipid metabolism in Phallusia mammillata

Class: Lipid metabolism. Proteins placed by automatic annotation (unreviewed entries).

Member. Genes: Cers1-001 (A0A6F9D8H9), Cers6 (A0A6F9D8X9), Cers2-001 (A0A6F9D9A1), Cers2-002 (A0A6F9D9N3), Cers1-002 (A0A6F9D9Q5)
  sphinganine + octadecanoyl-CoA = N-(octadecanoyl)-sphinganine + CoA + H(+) [RHEA:36547]
Member. Genes: Uggt2 (A0A6F9DVL3)
  UDP-alpha-D-xylose + an N-acylsphing-4-enine = a beta-D-xylosyl-(1<->1')-N-acylsphing-4-enine + UDP + H(+) [RHEA:70243]
  N-(9Z-octadecenoyl)-sphing-4-enine + UDP-alpha-D-xylose = beta-D-xylosyl-(1<->1')-N-(9Z-octadecenoyl)-sphing-4-enine + UDP + H(+) [RHEA:70247]
